Pathway: Pantothenate and CoA biosynthesis - Slackia exigua
KEGG pathway seig00770
Organism: Slackia exigua (Prokaryotes > Bacteria > Actinomycetota > Slackia)
The steps and any description are KEGG's general ones. This genome's genes are matched to them by orthology.
Only part of this genome's gene assignments is listed here.
Class: Metabolism > Metabolism of cofactors and vitamins

[Reactions]
* Pantetheine 4'-phosphate <=> Dephospho-CoA. ATP + Pantetheine 4'-phosphate <=> Diphosphate + Dephospho-CoA (R03035, EC 2.7.7.3). Catalysed by pantetheine-phosphate adenylyltransferase: coaD (M1L65_04615).
* (R)-Pantoate + beta-Alanine => Pantothenate. ATP + (R)-Pantoate + beta-Alanine <=> AMP + Diphosphate + Pantothenate (R02473, EC 6.3.2.1). Catalysed by pantoate--beta-alanine ligase: panC (M1L65_06220).
* Pantetheine 4'-phosphate <=> Dephospho-CoA. Dephospho-CoA + H2O <=> Pantetheine 4'-phosphate + AMP (R03036, EC 3.6.1.9). Catalysed by nucleoside triphosphate diphosphatase: mazG (M1L65_00455).
* CoA + Apo-[acyl-carrier protein] => Acyl-carrier protein + Adenosine 3',5'-bisphosphate. CoA + Apo-[acyl-carrier protein] <=> Adenosine 3',5'-bisphosphate + Acyl-carrier protein (R01625, EC 2.7.8.7). Catalysed by holo-[acyl-carrier protein] synthase: acpS (M1L65_08495).
* Pyruvate => (S)-2-Acetolactate. (S)-2-Acetolactate + CO2 <=> 2 Pyruvate (R00226, EC 2.2.1.6). Catalysed by acetolactate synthase I/III small subunit: ilvN (M1L65_00995).
* (S)-2-Acetolactate => (R)-2,3-Dihydroxy-3-methylbutanoate. (R)-2,3-Dihydroxy-3-methylbutanoate + NADP+ <=> (S)-2-Acetolactate + NADPH + H+ (R04439, EC 1.1.1.86). Catalysed by ketol-acid reductoisomerase: ilvC (M1L65_00990).
* (R)-2,3-Dihydroxy-3-methylbutanoate => 3-Methyl-2-oxobutanoic acid. (R)-2,3-Dihydroxy-3-methylbutanoate <=> 3-Methyl-2-oxobutanoic acid + H2O (R04441, EC 4.2.1.9). Catalysed by dihydroxy-acid dehydratase: ilvD (M1L65_01005).

[Modules complete in this genome]
* Valine/isoleucine biosynthesis, pyruvate => valine / 2-oxobutanoate => isoleucine (M00019)
* Coenzyme A biosynthesis, pantothenate => CoA (M00120)
